UDP-L-arabinose biosynthesis and transport

Organism: Pistacia vera
Source: Plant Reactome R-PVE-1119574; GO: UDP-L-arabinose biosynthetic process (GO:0033358)

Inferred computationally, by protein orthology, from the curated rice pathway; names of forms and residue numbers follow that pathway's proteins.

Part of: Carbohydrate metabolism

Steps, following the curated links (steps without a link are placed after those that make their inputs):

Reaction 1: UDP-glucose + 2 NAD+ + H2O -->UDP-glucuronate + 2 NADH + 2 H+
Reaction: UDP-Glc + 2 NAD+ + H2O -> UDP-GlcA + 2 H+ + 2 NADH
Location: cytosol
Catalyst: Homologues of UGD1, UDP-glucose 6-dehydrogenase activity (EC 1.1.1.22)
Where:
  UDP-Glc = UDP-alpha-D-glucose(2-)
  UDP-GlcA = UDP-alpha-D-glucuronate(3-)
  Homologues of UGD1 = any of LOC116127859, LOC116115621, LOC116124753, LOC116116788

Reaction 2: Transport of UDP-glucuronate from cyt to golgi lumen
Reaction: UDP-GlcA [cytosol] -> UDP-GlcA [Golgi lumen]
Catalyst: Homologues of UUAT1 [Golgi membrane], UDP-glucuronate transmembrane transporter activity
Where:
  Homologues of UUAT1 = any of LOC116121924, LOC116124568

Reaction 3: UDP-D-glucuronate + H+ -->UDP-D-xylose + CO2
Reaction: H+ + UDP-GlcA -> UDP-Xyl + CO2
Location: Golgi lumen
Catalyst: Homologues of UXS, UDP-D-apiose synthase activity
Where:
  UDP-Xyl = UDP-alpha-D-xylose(2-)
  Homologues of UXS = any of LOC116110765, LOC116142167

Reaction 4: L-arabinose-->beta-L-arabinose 1-phosphate
Reaction: L-arabinose + ATP -> beta-L-arabinose 1-phosphate + ADP
Location: cytosol
Catalyst: LOC116113022, L-arabinokinase activity (EC 2.7.1.46)
Where:
  L-arabinose = L-arabinopyranose
Followed by: step 5

Reaction 5: beta-L-arabinose 1-phosphate+UTP->UDP-L-arabinose+diphosphate
Reaction: UTP + beta-L-arabinose 1-phosphate + H+ -> PPi + UDP-beta-L-arabinopyranose
Location: cytosol
Catalyst: Homologues of USP, L-arabinokinase activity (EC 2.7.1.46)
Where:
  Homologues of USP = any of LOC116116047, LOC116140087

Reaction 6: UDP-arabinofuranose->UDP-L-arabinose
Reaction: UDP-beta-L-arabinofuranose -> UDP-beta-L-arabinopyranose
Location: cytosol
Catalyst: UAM [Golgi membrane], UDP-arabinopyranose mutase activity (EC 5.4.99.30)
Where:
  UAM = complex of LOC116109711, LOC116121272, Homologues of UAM3/RGP3
  Homologues of UAM3/RGP3 = any of LOC116132898, LOC116104994

Reaction 7: UDP-L-arabinopyranose->UDP-Xyl
Reaction: UDP-beta-L-arabinopyranose -> UDP-Xyl
Location: Golgi lumen
Catalyst: Homologues of UEL-1 [Golgi membrane], UDP-arabinose 4-epimerase activity (EC 5.1.3.5)
Where:
  Homologues of UEL-1 = any of LOC116132719, LOC116105243, EVM0016052, LOC116114459, EVM0024875

Reaction 8: UDP-Xyl->UDP-L-arabinopyranose
Reaction: UDP-Xyl -> UDP-beta-L-arabinopyranose
Location: Golgi lumen

Reaction 9: UDP-L-arabinose--->UDP-arabinofuranose
Reaction: UDP-beta-L-arabinopyranose -> UDP-beta-L-arabinofuranose
Location: cytosol

Reaction 10: transport of UDP-AraF from cyt to Golgi
Reaction: UDP-beta-L-arabinofuranose [cytosol] -> UDP-beta-L-arabinofuranose [Golgi lumen]
Catalyst: LOC116110591 [Golgi membrane], arabinose transmembrane transporter activity

Genes (21): EVM0016052, EVM0024875, LOC116104994, LOC116105243, LOC116109711, LOC116110591, LOC116110765, LOC116113022, LOC116114459, LOC116115621, LOC116116047, LOC116116788, LOC116121272, LOC116121924, LOC116124568, LOC116124753, LOC116127859, LOC116132719, LOC116132898, LOC116140087, LOC116142167